L-phenylalanine biosynthesis in Flexivirga aerilata

Class: Amino-acid biosynthesis. Proteins placed by automatic annotation (unreviewed entries).

Sub-pathway: phenylpyruvate from prephenate
Step 1 of 1: prephenate dehydratase (EC 4.2.1.51). Genes: pheA (HJ588_02900, A0A849AG35)
  prephenate + H(+) = 3-phenylpyruvate + CO2 + H2O [RHEA:21648]
